Teichoic acid biosynthesis - Lentibacillus amyloliquefaciens
KEGG pathway lao00552
Organism: Lentibacillus amyloliquefaciens (Prokaryotes > Bacteria > Bacilli > Lentibacillus)
Derived from the reference map by orthology, which does not show that the pathway is active here.
Class: Metabolism > Glycan biosynthesis and metabolism

Reactions
* di-trans,poly-cis-Undecaprenyl diphosphate => di-trans,poly-cis-Undecaprenyl phosphate. di-trans,poly-cis-Undecaprenyl diphosphate + H2O <=> di-trans,poly-cis-Undecaprenyl phosphate + Orthophosphate (R05627, EC 3.6.1.27). Catalysed by undecaprenyl-diphosphatase: AOX59_08525.
* UDP-N-acetyl-D-glucosamine + di-trans,poly-cis-Undecaprenyl phosphate => N-Acetyl-alpha-D-glucosaminyl-diphospho-ditrans,octacis-undecaprenol. UDP-N-acetyl-D-glucosamine + di-trans,poly-cis-Undecaprenyl phosphate <=> N-Acetyl-alpha-D-glucosaminyl-diphospho-ditrans,octacis-undecaprenol + UMP (R12859, EC 2.7.8.33). Catalysed by UDP-GlcNAc:undecaprenyl-phosphate/decaprenyl-phosphate GlcNAc-1-phosphate transferase: AOX59_15885, AOX59_16040.
* UDP-D-glucose + 1,2-Diacyl-sn-glycerol => beta-Glc-DAG. UDP-D-glucose + 1,2-Diacyl-sn-glycerol <=> UDP + beta-Glc-DAG (R12898, EC 2.4.1.315). Catalysed by processive 1,2-diacylglycerol beta-glucosyltransferase: AOX59_18300.
* UDP-D-glucose + beta-Glc-DAG => Glc2-DAG. UDP-D-glucose + beta-Glc-DAG <=> UDP + Glc2-DAG (R12899, EC 2.4.1.315). Catalysed by processive 1,2-diacylglycerol beta-glucosyltransferase: AOX59_18300.
* Phosphatidylglycerol + Glc2-DAG => GroP-Glc2DAG. Phosphatidylglycerol + Glc2-DAG <=> 1,2-Diacyl-sn-glycerol + GroP-Glc2DAG (R12900, EC 2.7.8.20). Catalysed by lipoteichoic acid synthase: AOX59_12435, AOX59_05335.
* Phosphatidylglycerol + GroP-Glc2DAG => Polyglycerolphosphate lipoteichoic acid. n Phosphatidylglycerol + GroP-Glc2DAG <=> n 1,2-Diacyl-sn-glycerol + Polyglycerolphosphate lipoteichoic acid (R12901). Catalysed by lipoteichoic acid synthase: AOX59_12435, AOX59_05335.
* Phosphatidylglycerol + GroP-Gal-Glc-DAG => Polyglycerolphosphate lipoteichoic acid. n Phosphatidylglycerol + GroP-Gal-Glc-DAG <=> n 1,2-Diacyl-sn-glycerol + Polyglycerolphosphate lipoteichoic acid (R12813). Catalysed by lipoteichoic acid synthase: AOX59_12435, AOX59_05335.

Other genes on the map
* AOX59_16055: transcriptional regulator [K01005; EC 2.7.8.-]
* AOX59_16045: LytR family transcriptional regulator [K01005; EC 2.7.8.-]
* AOX59_17390: transcriptional regulator LytR [K01005; EC 2.7.8.-]
* AOX59_18190: transcriptional regulator LytR [K01005; EC 2.7.8.-]
